One subsystem of EMBL GEMs Afifella pfennigii DSM 17143, a genome-scale metabolic model of Afifella pfennigii DSM 17143: 13 reactions and 24 genes.
The model file names no subsystems; reactions are grouped by the subsystem or pathway that their identifiers have in BiGG, VMH, KEGG or MetaCyc, so a group may be only a fragment of its pathway.

reaction | equation | compartment | EC | gene rule | PMID
Alanyl aminopeptidase (cys-gly) | Cys-Gly + H2O => L-Cysteine + Glycine | cytosol | 3.4.13.18 | WP_026379006.1 or WP_026381222.1 or WP_026381723.1 or WP_051631326.1 | -
Cysteine synthase  Thiosulfate | O-Acetyl-L-serine + Reduced thioredoxin + Thiosulfate <=> Acetate + L-Cysteine + H+ + Sulfite + Oxidized thioredoxin | cytosol | 2.5.1.47, 2.5.1.49, 4.2.99.8 | WP_026379424.1 | -
Cysteine Desulfhydrase | L-Cysteine + H2O => Hydrogen sulfide + Ammonium + Pyruvate | cytosol | 4.4.1.8 | WP_034492215.1 or WP_084175012.1 | -
Cysteine synthase | O-Acetyl-L-serine + Hydrogen sulfide => Acetate + L-Cysteine + H+ | cytosol | 2.5.1.65 | WP_026378992.1 or WP_026379424.1 or WP_026380657.1 or WP_026380836.1 or WP_084175120.1 | -
Cysteine synthase | O-Acetyl-L-serine + Hydrogen sulfide => Acetate + L-Cysteine | cytosol | 2.5.1.47, 2.5.1.65 | WP_026379424.1 | -
Sulfite reductase  NADPH2 | 5 H+ + 3 NADPH + Sulfite => 3 H2O + Hydrogen sulfide + 3 NADP+ | cytosol | 1.8.1.2 | - | -
Sulfate adenyltransferase | ATP + GTP + H2O + Sulfate => Adenosine 5'-phosphosulfate + GDP + Phosphate + Diphosphate | cytosol | 2.7.7.4 | WP_026379915.1 | -
Adenylyl-sulfate kinase | Adenosine 5'-phosphosulfate + ATP => ADP + H+ + 3'-Phosphoadenylyl sulfate | cytosol | 2.7.1.25 | WP_084174568.1 | -
Phosphoadenylyl-sulfate reductase (thioredoxin) | 3'-Phosphoadenylyl sulfate + Reduced thioredoxin => 2 H+ + Adenosine 3',5'-bisphosphate + Sulfite + Oxidized thioredoxin | cytosol | 1.8.4.8 | WP_026379311.1 or WP_026380515.1 or WP_026381698.1 | -
3',5'-bisphosphate nucleotidase | H2O + Adenosine 3',5'-bisphosphate => AMP + Phosphate | cytosol | 3.1.3.7 | WP_051630809.1 or WP_051631210.1 or WP_051631236.1 | -
Phosphoadenylyl-sulfate reductase (glutaredoxin) | Glutaredoxin (reduced) + 3'-Phosphoadenylyl sulfate => Glutaredoxin (oxidized) + 2 H+ + Adenosine 3',5'-bisphosphate + Sulfite | cytosol | 1.8.4.8 | WP_026379653.1 or WP_026381308.1 | -
Serine O-acetyltransferase | Acetyl-CoA + L-Serine <=> O-Acetyl-L-serine + CoA | cytosol | 2.3.1.30 | WP_026379704.1 or WP_084174856.1 | -
O-acetyl-L-serine sulfhydrylase | O-Acetyl-L-serine + Thiosulfate => Acetate + S-Sulfo-L-cysteine | cytosol | 2.5.1.47 | WP_026379424.1 or WP_034490554.1 | -

Genes: WP_084174568.1, WP_026379424.1, WP_026379006.1, WP_026381222.1, WP_026381723.1, WP_051631326.1, WP_051630809.1, WP_051631210.1, WP_051631236.1, WP_034492215.1, WP_084175012.1, WP_026378992.1, WP_026380657.1, WP_026380836.1, WP_084175120.1, WP_026379311.1, WP_026380515.1, WP_026381698.1, WP_026379653.1, WP_026381308.1, WP_026379915.1, WP_026379704.1, WP_084174856.1, WP_034490554.1

Subsystem: Cysteine Metabolism